Organism: Utricularia gibba
Source: MapMan bin assignment (PLAZA 5.0)

Genes assigned to this bin (1):
- unitig_748.g8289

MapMan bin: Nucleotide metabolism > deoxynucleotides > biosynthesis > thymidylate synthase
Identifier: 6.3.1.2
Parent bin: Nucleotide metabolism > deoxynucleotides > biosynthesis
